# Sulfur relay system - Streptomyces roseicoloratus
KEGG pathway sroc04122
Organism: Streptomyces roseicoloratus (Prokaryotes > Bacteria > Actinomycetota > Streptomyces)
Genes are placed on KEGG's reference pathway by orthology. The organism may not use every step.
Class: Genetic Information Processing > Folding, sorting and degradation

Ubiquitin and ubiquitin-like proteins (Ubls) are signalling messengers that control many cellular functions, such as cell proliferation, apoptosis, and DNA repair. It is suggested that Ub-protein modification evolved from prokaryotic sulfurtransfer systems. Molybdenum cofactor (Moco) and thiamin are sulfur-containing cofactors whose biosynthesis includes a key sulfur transfer step that uses unique sulfur carrier proteins, MoaD and ThiS. Ubiquitin, MoaD, and ThiS are all structurally related proteins whose C-termini are activated through adenylation by homologous E1-like enzymes. s2T biosynthesis may share similar chemistry with Moco and thiamin synthesis. In Saccharomyces cerevisiae, Urm1 and Uba4 function as part of a ubl protein conjugation system, though they have sequence homology to bacterial sulfur-transfer enzymes and the ability to function in sulfur transfer.

## Interactions and regulation (reference wiring, genes placed by orthology)
* Key: -> activation, -| inhibition, => induced expression, =| repressed expression, --- binding, -+- dissociation, ..> indirect effect, -/- lost interaction, ... state change.
* RGF97_08860 [iscS]/RGF97_25200 [iscS] -> RGF97_05170 [TST]/RGF97_07090 [TST]/RGF97_14850 [TST]
* RGF97_14440 [moaD]/RGF97_14865 [moaD]/RGF97_21125 [moaD] --- moeZ
* RGF97_14440 [moaD]/RGF97_14865 [moaD]/RGF97_21125 [moaD] -> RGF97_10250 [MOCS2B]
* RGF97_08860 [iscS]/RGF97_25200 [iscS] -> moeZ

## Genes
* RGF97_08860: cysteine desulfurase family protein [K04487; EC 2.8.1.7]
* RGF97_25200: aminotransferase class V-fold PLP-dependent enzyme [K04487; EC 2.8.1.7]
* RGF97_05170: sulfurtransferase [K01011; EC 2.8.1.1, 2.8.1.2]
* RGF97_07090: sulfurtransferase [K01011; EC 2.8.1.1, 2.8.1.2]
* RGF97_14850: sulfurtransferase [K01011; EC 2.8.1.1, 2.8.1.2]
* mnmA (RGF97_08850): tRNA 2-thiouridine(34) synthase MnmA [K00566; EC 2.8.1.13]
* RGF97_10250: molybdenum cofactor biosynthesis protein MoaE [K03635; EC 2.8.1.12]
* moaA (RGF97_26910): GTP 3',8-cyclase MoaA [K03639; EC 4.1.99.22]
* RGF97_14440: MoaD/ThiS family protein [K03636]
* RGF97_14865: MoaD/ThiS family protein [K03636]
* RGF97_21125: MoaD/ThiS family protein [K03636]
* moeZ (RGF97_10380): adenylyltransferase/sulfurtransferase MoeZ [K21147; EC 2.7.7.80, 2.7.7.-, 2.8.1.11, 2.8.1.-]
* moaC (RGF97_19595): cyclic pyranopterin monophosphate synthase MoaC [K03637; EC 4.6.1.17]
* thiS (RGF97_25435): sulfur carrier protein ThiS [K03154]
* RGF97_21130: cysteine synthase [K21148; EC 2.5.1.113]
* RGF97_21100: M67 family metallopeptidase [K21140; EC 3.13.1.6]
